Pathway: Nitrogen metabolism - Zootermopsis nevadensis (dampwood termite)
KEGG pathway zne00910
Organism: Zootermopsis nevadensis (dampwood termite) (Eukaryotes > Animals > Insects > other Insecta)
Genes are placed on KEGG's reference pathway by orthology. The organism may not use every step.
Class: Metabolism > Energy metabolism

The biological process of the nitrogen cycle is a complex interplay among different microorganisms catalyzing different reactions, where nitrogen is found in various oxidation states ranging from +5 in nitrate to -3 in ammonia. The core nitrogen cycle involves four reduction pathways and two oxidation pathways. Nitrogen fixation is the process of reducing atmospheric molecular nitrogen to ammonia, a biologically useful reduced form incorporated into amino acids and other vital compounds. The ability of fixing atmospheric nitrogen by the nitrogenase enzyme complex is present in restricted prokaryotes (diazotrophs). The other reduction pathways are assimilatory nitrate reduction and dissimilatory nitrate reduction both for conversion to ammonia, and denitrification. Denitrification is a respiration in which nitrate or nitrite is reduced as a terminal electron acceptor under low oxygen or anoxic conditions, producing gaseous nitrogen compounds (N2, NO and N2O) to the atmosphere. The two oxidation pathways are nitrification and anaerobic ammonium oxidation (anammox). Nitrification is the oxidation of ammonia (NH3) with oxygen into nitrite followed by the oxidation of nitrite into nitrate. The first step is performed by ammonia-oxidizing microorganisms (e.g., Nitrosomonas and Nitrosococcus) and the second step by nitrite-oxidizing microorganisms (e.g., Nitrobacter). Anammox is a biochemical process of oxidizing ammonium (NH4+) into dinitrogen gas (N2) using nitrite as an electron acceptor. It occurs in the anammoxosome, a membrane bound compartment inside the cytoplasm, of anammox bacteria (e.g., Planctomycetes).

## Reactions
Ammonia => L-Glutamine. ATP + L-Glutamate + Ammonia <=> ADP + Orthophosphate + L-Glutamine (R00253, EC 6.3.1.2). Catalysed by glutamine synthetase: Gs2 (110830804).
L-Glutamate <=> Ammonia. L-Glutamate + NAD+ + H2O <=> 2-Oxoglutarate + Ammonia + NADH + H+ (R00243, EC 1.4.1.3). Catalysed by glutamate dehydrogenase (NAD(P)+): Gdh (110833642).
L-Glutamate <=> Ammonia. L-Glutamate + NADP+ + H2O <=> 2-Oxoglutarate + Ammonia + NADPH + H+ (R00248, EC 1.4.1.3). Catalysed by glutamate dehydrogenase (NAD(P)+): Gdh.
L-Glutamine => L-Glutamate. 2 L-Glutamate + NAD+ <=> L-Glutamine + 2-Oxoglutarate + NADH + H+ (R00093, EC 1.4.1.14). Catalysed by glutamate synthase (NADH): 110836732.
CO2 => HCO3-. HCO3- + H+ <=> CO2 + H2O (R10092, EC 4.2.1.1). Catalysed by carbonic anhydrase: 110835692, 110839404, CAH1 (110838595), 110828354, 110828355, 110829548; carbonic anhydrase: CAHbeta (110836869).
